# Caprolactam degradation - Pantoea piersonii
KEGG pathway kpie00930
Organism: Pantoea piersonii (Prokaryotes > Bacteria > Enterobacteria > Pantoea)
Projected from a reference pathway through KEGG orthologs, so not all of it need apply to this organism.
Class: Metabolism > Xenobiotics biodegradation and metabolism

[Reactions]
- 5-Carboxy-2-pentenoyl-CoA => (3S)-3-Hydroxyadipyl-CoA. 5-Carboxy-2-pentenoyl-CoA + H2O <=> (3S)-3-Hydroxyadipyl-CoA (R06942, EC 4.2.1.17). Catalysed by 3-hydroxyacyl-CoA dehydrogenase / enoyl-CoA hydratase / 3-hydroxybutyryl-CoA epimerase: fadJ (N5580_05240); 3-hydroxyacyl-CoA dehydrogenase / enoyl-CoA hydratase / 3-hydroxybutyryl-CoA epimerase / enoyl-CoA isomerase: fadB (N5580_17195).
- (3S)-3-Hydroxyadipyl-CoA => 3-Oxoadipyl-CoA. (3S)-3-Hydroxyadipyl-CoA + NAD+ <=> 3-Oxoadipyl-CoA + NADH + H+ (R06941, EC 1.1.1.35). Catalysed by 3-hydroxyacyl-CoA dehydrogenase / enoyl-CoA hydratase / 3-hydroxybutyryl-CoA epimerase: fadJ; 3-hydroxyacyl-CoA dehydrogenase / enoyl-CoA hydratase / 3-hydroxybutyryl-CoA epimerase / enoyl-CoA isomerase: fadB.
- Cyclohexyl isocyanide => N-Cyclohexylformamide. N-Cyclohexylformamide <=> Cyclohexyl isocyanide + H2O (R05771, EC 4.2.1.103). Catalysed by cyclohexyl-isocyanide hydratase: N5580_20590.
